DNA damage response > DNA damage sensing and signalling > DNA damage checkpoint activation > ATR-ATRIP DNA damage sensor complex
Saccharum spontaneum, MapMan bin assignment (PLAZA 5.0)

Identifier: 14.1.3.1
Parent bin: DNA damage response > DNA damage sensing and signalling > DNA damage checkpoint activation
Child terms with annotated genes: DNA damage response > DNA damage sensing and signalling > DNA damage checkpoint activation > ATR-ATRIP DNA damage sensor complex > kinase component ATR (3); DNA damage response > DNA damage sensing and signalling > DNA damage checkpoint activation > ATR-ATRIP DNA damage sensor complex > kinase co-activator component ATRIP (4)

DNA damage response > DNA damage sensing and signalling > DNA damage checkpoint activation > ATR-ATRIP DNA damage sensor complex > kinase component ATR (3):
Sspon.08G0000670-1A, Sspon.08G0017290-2D, Sspon.08G0000670-2B

DNA damage response > DNA damage sensing and signalling > DNA damage checkpoint activation > ATR-ATRIP DNA damage sensor complex > kinase co-activator component ATRIP (4):
- Sspon.04G0021230-1A
- Sspon.04G0021230-2C
- Sspon.04G0029360-1B
- Sspon.04G0029360-2C
